alpha-Linolenic acid metabolism - Vibrio antiquarius
KEGG pathway vex00592
Organism: Vibrio antiquarius (Prokaryotes > Bacteria > other Gammaproteobacteria > Vibrio)
Genes are placed on KEGG's reference pathway by orthology. The organism may not use every step.
Class: Metabolism > Lipid metabolism

Reactions
  3-Oxo-OPC8-CoA => OPC6-CoA. OPC6-CoA + Acetyl-CoA <=> CoA + 3-Oxo-OPC8-CoA (R07891, EC 2.3.1.16). Catalysed by acetyl-CoA acyltransferase: VEA_001989, VEA_002856.
  3-Oxo-OPC6-CoA => OPC4-CoA. OPC4-CoA + Acetyl-CoA <=> CoA + 3-Oxo-OPC6-CoA (R07895, EC 2.3.1.16). Catalysed by acetyl-CoA acyltransferase: VEA_001989, VEA_002856.
  3-Oxo-OPC4-CoA => (+)-7-Isojasmonic acid CoA. (+)-7-Isojasmonic acid CoA + Acetyl-CoA <=> CoA + 3-Oxo-OPC4-CoA (R07899, EC 2.3.1.16). Catalysed by acetyl-CoA acyltransferase: VEA_001989, VEA_002856.
  Phosphatidylcholine => (9Z,12Z,15Z)-Octadecatrienoic acid. Phosphatidylcholine + H2O <=> 1-Acyl-sn-glycero-3-phosphocholine + (9Z,12Z,15Z)-Octadecatrienoic acid (R07859, EC 3.1.1.4). Catalysed by phospholipase A1/A2: VEA_000246.
  Phosphatidylcholine => (9Z,12Z,15Z)-Octadecatrienoic acid. Phosphatidylcholine + H2O <=> 2-Acyl-sn-glycero-3-phosphocholine + (9Z,12Z,15Z)-Octadecatrienoic acid (R07860, EC 3.1.1.32). Catalysed by phospholipase A1/A2: VEA_000246.
